A KEGG organism pathway
Organism: Pantoea phytostimulans (Prokaryotes > Bacteria > Enterobacteria > Pantoea)
Projected from a reference pathway through KEGG orthologs, so not all of it need apply to this organism.
Only part of this genome's gene assignments is listed here.

Reaction sequence 1 (genes listed for only part of it):
(1) D-Glucose 1-phosphate => dTDP-glucose. dTTP + D-Glucose 1-phosphate <=> Diphosphate + dTDP-glucose (R02328, EC 2.7.7.24). Catalysed by glucose-1-phosphate thymidylyltransferase: rfbA (ACF2G4_15215).
(2) dTDP-glucose => dTDP-4-oxo-6-deoxy-D-glucose. dTDP-glucose <=> dTDP-4-oxo-6-deoxy-D-glucose + H2O (R06513, EC 4.2.1.46). Catalysed by dTDP-glucose 4,6-dehydratase: rfbB (ACF2G4_15210).
(3) dTDP-4-oxo-6-deoxy-D-glucose => dTDP-4-dehydro-beta-L-rhamnose. Reaction R06514.
(4) dTDP-4-dehydro-beta-L-rhamnose => dTDP-L-rhamnose. Reaction R02777.

The pathway described above: Polyketide sugar unit biosynthesis - Pantoea phytostimulans
KEGG pathway pphi00523
Class: Metabolism > Metabolism of terpenoids and polyketides
